A KEGG organism pathway
Organism: Pediococcus pentosaceus ATCC 25745 (Prokaryotes > Bacteria > Bacilli > Pediococcus)
The steps and any description are KEGG's general ones. This genome's genes are matched to them by orthology.

Reactions:
* L-Alanine <=> D-Alanine (R00401, EC 5.1.1.1). Catalysed by alanine racemase: PEPE_1559.
* D-Alanine => D-Alanyl-D-alanine. ATP + 2 D-Alanine <=> ADP + Orthophosphate + D-Alanyl-D-alanine (R01150, EC 6.3.2.4). Catalysed by D-alanine-D-alanine ligase: PEPE_1302.
* D-Alanine => O-D-Alanyl-poly(ribitol phosphate). ATP + D-Alanine + Poly(ribitol phosphate) <=> AMP + Diphosphate + O-D-Alanyl-poly(ribitol phosphate) (R02718, EC 6.1.1.13). Catalysed by D-alanine--poly(phosphoribitol) ligase subunit 1: PEPE_1590; D-alanine--poly(phosphoribitol) ligase subunit 2: PEPE_1588.
* L-Aspartate <=> D-Aspartate (R00491, EC 5.1.1.13). Catalysed by aspartate racemase: PEPE_0662.
* D-Glutamine => D-Glutamate. D-Glutamine + H2O <=> D-Glutamate + Ammonia (R01579, EC 3.5.1.2). Catalysed by phosphoribosylformylglycinamidine synthase subunit PurQ / glutaminase: PEPE_1463.
* D-Glutamate => UDP-N-acetylmuramoyl-L-alanyl-D-glutamate. ATP + UDP-N-acetylmuramoyl-L-alanine + D-Glutamate <=> ADP + Orthophosphate + UDP-N-acetylmuramoyl-L-alanyl-D-glutamate (R02783, EC 6.3.2.9). Catalysed by UDP-N-acetylmuramoylalanine--D-glutamate ligase: PEPE_1187.
* L-Glutamate <=> D-Glutamate (R00260, EC 5.1.1.3). Catalysed by glutamate racemase: PEPE_1257.
* D-Serine <=> Pyruvate. D-Serine <=> Pyruvate + Ammonia (R00221, EC 4.3.1.18). Catalysed by D-serine dehydratase: PEPE_1745.
* LL-2,6-Diaminoheptanedioate <=> meso-2,6-Diaminoheptanedioate (R02735, EC 5.1.1.7). Catalysed by diaminopimelate epimerase: PEPE_0138.
* meso-2,6-Diaminoheptanedioate => L-Lysine. meso-2,6-Diaminoheptanedioate <=> L-Lysine + CO2 (R00451, EC 4.1.1.20). Catalysed by diaminopimelate decarboxylase: PEPE_0136.

Compounds on the reference map, across all species:
Pyruvate; L-Glutamate; 2-Oxoglutarate; Oxaloacetate; Glycine; L-Alanine; L-Lysine; L-Aspartate; L-Arginine; L-Glutamine; L-Serine; L-Methionine; L-Ornithine; L-Phenylalanine; Acetaldehyde; L-Cysteine; D-Alanine; Putrescine; L-Histidine; L-Proline; Phenylpyruvate; L-Threonine; D-Glutamate; D-Aspartate; 5-Aminopentanoate; 2,5-Dioxopentanoate; D-Ornithine; N-Acetyl-L-glutamate; LL-2,6-Diaminoheptanedioate; meso-2,6-Diaminoheptanedioate; UDP-N-acetylmuramoyl-L-alanyl-D-glutamate; D-Lysine; D-Serine; D-Proline; D-Arginine; D-Cysteine; D-Glutamine; D-Threonine; D-Methionine; D-Alanyl-D-alanine; 5-Amino-2-oxopentanoic acid; Hydroxyproline; 4-Methylthio-2-oxobutanoic acid; Bacitracin; Cadaverine; D-Lombricine; 5-Oxo-D-proline; D-Phenylalanine; N-Phospho-D-lombricine; 6-Amino-2-oxohexanoate; 2-Amino-4-oxopentanoic acid; cis-4-Hydroxy-D-proline; 1-Pyrroline-2-carboxylate; 5-Guanidino-2-oxopentanoate; 5-D-Glutamyl-D-glutamyl-peptide; (2R,4S)-2,4-Diaminopentanoate; O-D-Alanyl-poly(ribitol phosphate); 1-Pyrroline-4-hydroxy-2-carboxylate; D-Alanyl-alanyl-poly(glycerolphosphate); (2R,5S)-2,5-Diaminohexanoate; N-Acetyl-D-phenylalanine; 2-Amino-5-oxohexanoate; Linatine; 2-Oxo-4-hydroxy-5-aminovalerate; Pyrrole-2-carboxylate; D-Histidine; Staphylopine; (2S)-2-Amino-4-{[(1R)-1-carboxy-2-(1H-imidazol-4-yl)ethyl]amino}butanoate; N-Acetyl-D-glutamate

This pathway is D-Amino acid metabolism - Pediococcus pentosaceus ATCC 25745.
KEGG pathway ppe00470
Class: Metabolism > Metabolism of other amino acids

Related pathways:
* Glycolysis / Gluconeogenesis; Citrate cycle (TCA cycle); Alanine, aspartate and glutamate metabolism; Glycine, serine and threonine metabolism; Cysteine and methionine metabolism; Lysine biosynthesis; Lysine degradation; Arginine and proline metabolism; Peptidoglycan biosynthesis; Pyruvate metabolism
